A KEGG organism pathway
Organism: Pectobacterium peruviense (Prokaryotes > Bacteria > Enterobacteria > Pectobacterium)
Derived from the reference map by orthology, which does not show that the pathway is active here.

## Genes
- DUT67_03650: acyl-CoA dehydrogenase family protein [K00232; EC 1.3.3.6]
- DUT67_03340: long-chain fatty acid--CoA ligase [K01897; EC 6.2.1.3]
- fadD (DUT67_11405): (GenBank) long-chain-fatty-acid--CoA ligase FadD [K01897; EC 6.2.1.3]
- nudC (DUT67_20800): (GenBank) NAD(+) diphosphatase [K03426; EC 3.6.1.22]
- icd (DUT67_11745): (GenBank) NADP-dependent isocitrate dehydrogenase [K00031; EC 1.1.1.42]
- DUT67_16180: catalase [K03781; EC 1.11.1.6]
- sodC (DUT67_10595): (GenBank) superoxide dismutase [Cu-Zn] SodC [K04565; EC 1.15.1.1]
- sodA (DUT67_21530): (GenBank) superoxide dismutase [Mn] [K04564; EC 1.15.1.1]

The pathway described above: Peroxisome - Pectobacterium peruviense
KEGG pathway ppeu04146
Class: Cellular Processes > Transport and catabolism

Peroxisomes are essential organelles that play a key role in redox signalling and lipid homeostasis. They contribute to many crucial metabolic processes such as fatty acid oxidation, biosynthesis of ether lipids and free radical detoxification. The biogenesis of peroxisomes starts with the early peroxins PEX3, PEX16 and PEX19 and proceeds via several steps. The import of membrane proteins into peroxisomes needs PEX19 for recognition, targeting and insertion via docking at PEX3. Matrix proteins in the cytosol are recognized by peroxisomal targeting signals (PTS) and transported to the docking complex at the peroxisomal membrane. Peroxisomes' deficiencies lead to severe and often fatal inherited peroxisomal disorders (PD). PDs are usually classified in two groups. The first group is disorders of peroxisome biogenesis which include Zellweger syndrome, and the second group is single peroxisomal enzyme deficiencies.
